Protoporphyrin-IX biosynthesis in Sanguibacter antarcticus

Class: Porphyrin-containing compound metabolism. Proteins placed by automatic annotation (unreviewed entries).

Sub-pathway: 5-aminolevulinate from L-glutamyl-tRNA(Glu)
Step 1 of 2: glutamyl-tRNA reductase (EC 1.2.1.70). Genes: hemA (ATL42_2895, A0A2A9E800)
  (S)-4-amino-5-oxopentanoate + tRNA(Glu) + NADP(+) = L-glutamyl-tRNA(Glu) + NADPH + H(+) [RHEA:12344]
Step 2 of 2: glutamate-1-semialdehyde 2,1-aminomutase (EC 5.4.3.8). Genes: hemL (ATL42_2868, A0A2A9E8G1)
  (S)-4-amino-5-oxopentanoate = 5-aminolevulinate [RHEA:14265]

Sub-pathway: coproporphyrinogen-III from 5-aminolevulinate
Step 1 of 4: porphobilinogen synthase (EC 4.2.1.24). Genes: ATL42_2869 (A0A2A9E7A1)
  2 5-aminolevulinate = porphobilinogen + 2 H2O + H(+) [RHEA:24064]
Step 3 of 4: uroporphyrinogen-III synthase (EC 4.2.1.75). Genes: ATL42_2870 (A0A2A9E7K7)
  hydroxymethylbilane = uroporphyrinogen III + H2O [RHEA:18965]
Step 4 of 4: uroporphyrinogen decarboxylase (EC 4.1.1.37). Genes: hemE (ATL42_2894, A0A2A9E9M8)
  uroporphyrinogen III + 4 H(+) = coproporphyrinogen III + 4 CO2 [RHEA:19865]
